L-lysine degradation via saccharopine pathway in Brenneria alni

Class: Amino-acid degradation. Proteins placed by automatic annotation (unreviewed entries).

Sub-pathway: glutaryl-CoA from L-lysine
Step 6 of 6: dihydrolipoyllysine-residue succinyltransferase (EC 2.3.1.61). Genes: BIY29_09425 (A0A421DNZ5)
  N(6)-[(R)-dihydrolipoyl]-L-lysyl-[protein] + succinyl-CoA = N(6)-[(R)-S(8)-succinyldihydrolipoyl]-L-lysyl-[protein] + CoA [RHEA:15213]
